Protoheme biosynthesis in Amycolatopsis antarctica

Class: Porphyrin-containing compound metabolism. Proteins placed by automatic annotation (unreviewed entries).

Member: coproporphyrinogen III oxidase (coproporphyrin-forming) (EC 1.3.3.15). Genes: hemG (CFN78_21495, A0A263CYE1)
  coproporphyrinogen III + 3 O2 = coproporphyrin III + 3 H2O2 [RHEA:43436]
Member: coproporphyrin ferrochelatase (EC 4.99.1.9). Genes: cpfC (CFN78_12130, A0A263D3T4)
  Fe-coproporphyrin III + 2 H(+) = coproporphyrin III + Fe(2+) [RHEA:49572]
